# Oropetium_20150105_17746 targets

Organism: Oropetium thomaeum
Source: PlantRegMap
Method: promoter scan with the factor's binding motif, no further support

Genes with the motif in their promoter (265):
Oropetium_20150105_27167 Oropetium_20150105_00258 Oropetium_20150105_17034 Oropetium_20150105_21318 Oropetium_20150105_18619 Oropetium_20150105_16847 Oropetium_20150105_10133 Oropetium_20150105_15868 Oropetium_20150105_16829 Oropetium_20150105_12953 Oropetium_20150105_01709 Oropetium_20150105_08865 Oropetium_20150105_19886 Oropetium_20150105_00316 Oropetium_20150105_14676 Oropetium_20150105_23332 Oropetium_20150105_17540 Oropetium_20150105_07272 Oropetium_20150105_26998 Oropetium_20150105_07974 Oropetium_20150105_15945 Oropetium_20150105_19358 Oropetium_20150105_17150 Oropetium_20150105_01228 Oropetium_20150105_18808
Oropetium_20150105_07112 Oropetium_20150105_22732 Oropetium_20150105_19255 Oropetium_20150105_19050 Oropetium_20150105_21666 Oropetium_20150105_21233 Oropetium_20150105_20913 Oropetium_20150105_25606 Oropetium_20150105_15732 Oropetium_20150105_13234 Oropetium_20150105_14030 Oropetium_20150105_25331 Oropetium_20150105_15385 Oropetium_20150105_07641 Oropetium_20150105_26048 Oropetium_20150105_01977 Oropetium_20150105_22578 Oropetium_20150105_12068 Oropetium_20150105_11916 Oropetium_20150105_18401 Oropetium_20150105_00937 Oropetium_20150105_06140 Oropetium_20150105_15177 Oropetium_20150105_15348 Oropetium_20150105_07827
Oropetium_20150105_22377 Oropetium_20150105_17591 Oropetium_20150105_11931 Oropetium_20150105_13939 Oropetium_20150105_26407 Oropetium_20150105_01805 Oropetium_20150105_11932 Oropetium_20150105_23576 Oropetium_20150105_23554 Oropetium_20150105_20069 Oropetium_20150105_01102 Oropetium_20150105_26671 Oropetium_20150105_24745 Oropetium_20150105_10671 Oropetium_20150105_00746 Oropetium_20150105_08351 Oropetium_20150105_18381 Oropetium_20150105_16800 Oropetium_20150105_24436 Oropetium_20150105_08792 Oropetium_20150105_25793 Oropetium_20150105_01699 Oropetium_20150105_17810 Oropetium_20150105_13576 Oropetium_20150105_15353
Oropetium_20150105_16584 Oropetium_20150105_17732 Oropetium_20150105_14327 Oropetium_20150105_09727 Oropetium_20150105_26997 Oropetium_20150105_25547 Oropetium_20150105_10903 Oropetium_20150105_18138 Oropetium_20150105_26157 Oropetium_20150105_22458 Oropetium_20150105_27617 Oropetium_20150105_12942 Oropetium_20150105_03955 Oropetium_20150105_04465 Oropetium_20150105_16611 Oropetium_20150105_24476 Oropetium_20150105_01806 Oropetium_20150105_10891 Oropetium_20150105_08853 Oropetium_20150105_12772 Oropetium_20150105_20482 Oropetium_20150105_20509 Oropetium_20150105_15664 Oropetium_20150105_19487 Oropetium_20150105_01384
Oropetium_20150105_18842 Oropetium_20150105_16577 Oropetium_20150105_03756 Oropetium_20150105_08764 Oropetium_20150105_16441 Oropetium_20150105_09614 Oropetium_20150105_17590 Oropetium_20150105_09832 Oropetium_20150105_13878 Oropetium_20150105_09576 Oropetium_20150105_27710 Oropetium_20150105_06454 Oropetium_20150105_00820 Oropetium_20150105_27785 Oropetium_20150105_21582 Oropetium_20150105_11920 Oropetium_20150105_22091 Oropetium_20150105_01100 Oropetium_20150105_25720 Oropetium_20150105_21188 Oropetium_20150105_20665 Oropetium_20150105_04588 Oropetium_20150105_02630 Oropetium_20150105_18552 Oropetium_20150105_15523
Oropetium_20150105_17542 Oropetium_20150105_12812 Oropetium_20150105_17191 Oropetium_20150105_01401 Oropetium_20150105_00745 Oropetium_20150105_03281 Oropetium_20150105_03827 Oropetium_20150105_13255 Oropetium_20150105_01834 Oropetium_20150105_09258 Oropetium_20150105_00936 Oropetium_20150105_17945 Oropetium_20150105_18517 Oropetium_20150105_07640 Oropetium_20150105_20464 Oropetium_20150105_14278 Oropetium_20150105_28105 Oropetium_20150105_05039 Oropetium_20150105_23823 Oropetium_20150105_21453 Oropetium_20150105_09095 Oropetium_20150105_01519 Oropetium_20150105_24137 Oropetium_20150105_12584 Oropetium_20150105_16777
Oropetium_20150105_24236 Oropetium_20150105_22013 Oropetium_20150105_15452 Oropetium_20150105_06488 Oropetium_20150105_10984 Oropetium_20150105_04628 Oropetium_20150105_21087 Oropetium_20150105_08023 Oropetium_20150105_00402 Oropetium_20150105_16226 Oropetium_20150105_15828 Oropetium_20150105_01082 Oropetium_20150105_02712 Oropetium_20150105_15606 Oropetium_20150105_03754 Oropetium_20150105_11311 Oropetium_20150105_06630 Oropetium_20150105_08873 Oropetium_20150105_03027 Oropetium_20150105_19395 Oropetium_20150105_25003 Oropetium_20150105_11170 Oropetium_20150105_20907 Oropetium_20150105_13193 Oropetium_20150105_20639
Oropetium_20150105_08804 Oropetium_20150105_18150 Oropetium_20150105_12418 Oropetium_20150105_05017 Oropetium_20150105_26999 Oropetium_20150105_19680 Oropetium_20150105_27168 Oropetium_20150105_26408 Oropetium_20150105_15749 Oropetium_20150105_10404 Oropetium_20150105_16730 Oropetium_20150105_10742 Oropetium_20150105_11231 Oropetium_20150105_04955 Oropetium_20150105_16323 Oropetium_20150105_13327 Oropetium_20150105_09359 Oropetium_20150105_17798 Oropetium_20150105_05347 Oropetium_20150105_22526 Oropetium_20150105_10403 Oropetium_20150105_16558 Oropetium_20150105_18046 Oropetium_20150105_04983 Oropetium_20150105_11110
Oropetium_20150105_20629 Oropetium_20150105_22625 Oropetium_20150105_23591 Oropetium_20150105_08952 Oropetium_20150105_19850 Oropetium_20150105_10505 Oropetium_20150105_24031 Oropetium_20150105_16957 Oropetium_20150105_04676 Oropetium_20150105_17083 Oropetium_20150105_03613 Oropetium_20150105_01875 Oropetium_20150105_10357 Oropetium_20150105_22070 Oropetium_20150105_04403 Oropetium_20150105_20835 Oropetium_20150105_09502 Oropetium_20150105_00262 Oropetium_20150105_02301 Oropetium_20150105_24958 Oropetium_20150105_00644 Oropetium_20150105_09940 Oropetium_20150105_25281 Oropetium_20150105_19203 Oropetium_20150105_27711
Oropetium_20150105_03798 Oropetium_20150105_23695 Oropetium_20150105_24526 Oropetium_20150105_00403 Oropetium_20150105_02409 Oropetium_20150105_08052 Oropetium_20150105_22106 Oropetium_20150105_16795 Oropetium_20150105_06964 Oropetium_20150105_15259 Oropetium_20150105_26626 Oropetium_20150105_27118 Oropetium_20150105_22090 Oropetium_20150105_08793 Oropetium_20150105_01698 Oropetium_20150105_10203 Oropetium_20150105_14126 Oropetium_20150105_18473 Oropetium_20150105_12488 Oropetium_20150105_04586 Oropetium_20150105_18705 Oropetium_20150105_01229 Oropetium_20150105_00904 Oropetium_20150105_09078 Oropetium_20150105_24394
Oropetium_20150105_24186 Oropetium_20150105_24718 Oropetium_20150105_23218 Oropetium_20150105_16578 Oropetium_20150105_13233 Oropetium_20150105_03814 Oropetium_20150105_03815 Oropetium_20150105_25184 Oropetium_20150105_17504 Oropetium_20150105_02582 Oropetium_20150105_27786 Oropetium_20150105_07634 Oropetium_20150105_28381 Oropetium_20150105_02091 Oropetium_20150105_05107
